One subsystem of Path2Models BMID000000141820, a genome-scale metabolic model of Azospirillum sp. (strain B510): 22 reactions and 50 genes.
The model assigns no subsystems; reactions are grouped by the KEGG pathway of their KEGG reaction, so a group may be only a fragment of its pathway. Arrows are two-way because the pipeline did not curate directions.

reaction | equation | compartment | EC | gene rule | PMID
pyruvate:pyruvate acetaldehydetransferase (decarboxylating) | H(+) + 2 pyruvate <=> CO(2) + 2-acetyllactate | intracellular | 2.2.1.6, 4.1.3.18 | AZL_021730 or AZL_021740 or AZL_a09620 or AZL_a11060 or AZL_c00830 or MetaCyc_GBYD_4826_MONOMER or MetaCyc_GBYD_3932_MONOMER or MetaCyc_GBYD_2209_MONOMER or MetaCyc_GBYD_2210_MONOMER | -
2,3-Dihydroxy-3-methylbutanoate:NADP+ oxidoreductase (isomerizing) | H(+) + 2-acetyllactate + NADPH <=> NADP(+) + 2,3-dihydroxy-3-methylbutanoate | intracellular | 1.1.1.86 | AZL_021700 or MetaCyc_GBYD_2206_MONOMER | -
2,3-Dihydroxy-3-methylbutanoate hydro-lyase | 2,3-dihydroxy-3-methylbutanoate <=> H2O + 3-methyl-2-oxobutanoate | intracellular | 4.2.1.9 | AZL_d00200 or AZL_e03700 or MetaCyc_GBYD_6189_MONOMER or MetaCyc_GBYD_5302_MONOMER | -
L-Valine:2-oxoglutarate aminotransferase | 3-methyl-2-oxobutanoate + L-glutamate <=> L-valine zwitterion + 2-oxoglutarate | intracellular | 2.6.1.42, 2.6.1.6 | AZL_001770 or AZL_a04880 or AZL_a06150 or AZL_c04960 or MetaCyc_GBYD_3552_MONOMER or MetaCyc_GBYD_5245_MONOMER or MetaCyc_GBYD_3449_MONOMER or MetaCyc_GBYD_3576_MONOMER or MetaCyc_GBYD_179_MONOMER | -
5,10-Methylenetetrahydrofolate:3-methyl-2-oxobutanoate hydroxymethyltransferase | (6R)-5,10-methylenetetrahydrofolate + H2O + 3-methyl-2-oxobutanoate <=> (6S)-5,6,7,8-tetrahydrofolate + 2-dehydropantoate | intracellular | 2.1.2.11 | AZL_019370 or MetaCyc_GBYD_1968_MONOMER | -
(R)-Pantoate:NADP+ 2-oxidoreductase | H(+) + NADPH + 2-dehydropantoate <=> NADP(+) + (R)-pantoate | intracellular | 1.1.1.169 | AZL_a03380 or MetaCyc_GBYD_4432_MONOMER or MetaCyc_GBYD_3291_MONOMER | -
5,6-Dihydrouracil:NADP+ oxidoreductase | H(+) + uracil + NADPH <=> NADP(+) + 5,6-dihydrouracil | intracellular | 1.3.1.1, 1.3.1.2 | MetaCyc_GBYD_5411_MONOMER | -
5,6-Dihydrouracil amidohydrolase | H2O + 5,6-dihydrouracil <=> H(+) + N-carbamoyl-beta-alaninate | intracellular | 3.5.2.2 | AZL_a04910 or AZL_d01260 or MetaCyc_GBYD_5408_MONOMER or MetaCyc_GBYD_3452_MONOMER | -
N-Carbamoyl-beta-alanine amidohydrolase | 2 H(+) + H2O + N-carbamoyl-beta-alaninate <=> CO(2) + beta-alanine zwitterion + NH4(+) | intracellular | 3.5.1.6 | MetaCyc_GBYD_5410_MONOMER or MetaCyc_GBYD_4431_MONOMER | -
(R)-Pantoate:beta-alanine ligase (AMP-forming) | H(+) + diphosphate(3-) + AMP + (R)-pantothenate <=> beta-alanine zwitterion + ATP + (R)-pantoate | intracellular | 6.3.2.1 | AZL_a03250 or MetaCyc_GBYD_3278_MONOMER | -
Pantothenate amidohydrolase | H2O + (R)-pantothenate <=> beta-alanine zwitterion + (R)-pantoate | intracellular | 3.5.1.22 | AZL_a03250 | -
N-[(R)-4'-Phosphopantothenoyl]-L-cysteine carboxy-lyase | H(+) + N-[(R)-4-phosphonatopantothenoyl]-L-cysteinate <=> CO(2) + D-pantetheine 4'-phosphate | intracellular | 4.1.1.36 | AZL_027120 or MetaCyc_GBYD_2762_MONOMER | -
ATP:pantothenate 4'-phosphotransferase | H(+) + D-pantetheine 4'-phosphate + ADP <=> pantetheine + ATP | intracellular | 2.7.1.33, 2.7.1.34 | AZL_021330 | -
ATP:pantetheine-4'-phosphate adenylyltransferase | H(+) + ATP + D-pantetheine 4'-phosphate <=> diphosphate(3-) + 3'-dephospho-CoA(2-) | intracellular | 2.7.7.3 | AZL_013910 or MetaCyc_GBYD_1416_MONOMER | -
ATP:dephospho-CoA 3'-phosphotransferase | H(+) + CoA + ADP <=> ATP + 3'-dephospho-CoA(2-) | intracellular | 2.7.1.24 | AZL_000040 or MetaCyc_GBYD_4_MONOMER | -
Dephospho-CoA nucleotidohydrolase | H2O + 3'-dephospho-CoA(2-) <=> 2 H(+) + AMP + D-pantetheine 4'-phosphate | intracellular | 3.6.1.9 | AZL_013910 | -
[Acyl-carrier-protein] 4'-pantetheine-phosphohydrolase | H2O + holo-[acyl-carrier protein] <=> apo-[acyl-carrier protein] + D-pantetheine 4'-phosphate | intracellular | 3.1.4.14 | - | -
CoA:apo-[acyl-carrier-protein] pantetheinephosphotransferase | CoA + apo-[acyl-carrier protein] <=> adenosine 3',5'-bisphosphate + holo-[acyl-carrier protein] | intracellular | 2.7.8.-, 2.7.8.7 | AZL_011800 or AZL_d01990 or MetaCyc_GBYD_5481_MONOMER or MetaCyc_GBYD_1199_MONOMER | -
(R)-4'-Phosphopantothenate:L-cysteine ligase | H(+) + diphosphate(3-) + AMP + N-[(R)-4-phosphonatopantothenoyl]-L-cysteinate <=> ATP + (R)-4'-phosphopantothenate + L-cysteine zwitterion | intracellular | 6.3.2.5 | AZL_027120 | -
(R)-4'-Phosphopantothenate:L-cysteine ligase | (R)-4'-phosphopantothenate + L-cysteine zwitterion + CTP(3-) <=> H(+) + diphosphate(3-) + CMP + N-[(R)-4-phosphonatopantothenoyl]-L-cysteinate | intracellular | 6.3.2.5 | AZL_027120 or MetaCyc_GBYD_2762_MONOMER | -
ATP:pantothenate 4'-phosphotransferase | H(+) + N-[(R)-4-phosphonatopantothenoyl]-L-cysteinate + ADP <=> ATP + N-[(R)-pantothenoyl]-L-cysteinate | intracellular | 2.7.1.33 | AZL_021330 | -
ATP:pantothenate 4'-phosphotransferase | H(+) + (R)-4'-phosphopantothenate + ADP <=> ATP + (R)-pantothenate | intracellular | 2.7.1.33 | AZL_021330 or MetaCyc_GBYD_2166_MONOMER | -

Subsystem: Pantothenate and CoA biosynthesis